MapMan bin: Coenzyme metabolism > prenylquinone biosynthesis > 4-hydroxybenzoate biosynthesis > p-coumarate:CoA ligase (4CL)
Species: Saccharum spontaneum
Database: MapMan bin assignment (PLAZA 5.0)
Identifier: 7.8.1.1
Parent bin: Coenzyme metabolism > prenylquinone biosynthesis > 4-hydroxybenzoate biosynthesis

Genes assigned to this bin (18):
Sspon.04G0017080-1A, Sspon.04G0017080-1P, Sspon.04G0017080-2B, Sspon.04G0017080-2P, Sspon.04G0017080-3C, Sspon.04G0017080-3P, Sspon.04G0017080-4D, Sspon.04G0017080-4P, Sspon.04G0023370-2C, Sspon.04G0023370-3D, Sspon.06G0005400-1A, Sspon.06G0005400-2B, Sspon.06G0005400-3C, Sspon.06G0005400-4D, Sspon.06G0008380-1A, Sspon.06G0008380-2B, Sspon.06G0008380-3C, Sspon.06G0008380-4D
